Gut microbiome atlas model msp_1908: Reactions with no subsystem (part 1 of 2)
Organism: unclassified Clostridioides (metagenomic species pangenome msp_1908)
234 reactions.

reaction | equation | compartment | EC | gene rule | PMID
rxn00059: Benzenediol:oxygen oxidoreductase | O2 + 4 H+ + 4 Benzenediol → 2 H2O + 4 Quinol | cytosol | 1.10.3.2 | - | -
rxn11932: Nitrous-oxide:(acceptor) oxidoreductase (NO-forming) | H+ + Quinol + 2 NO → H2O + Chinone + Nitrous oxide | cytosol | 1.7.99.7 | - | -
rxn14229: sn-glycerol 3-phosphate:quinone oxidoreductase | Glycerol-3-phosphate + Chinone → Glycerone-phosphate + Quinol | cytosol | 1.1.5.3 | - | -
rxn00106: Triphosphate phosphohydrolase | Phosphate + PPi → H2O + Triphosphate | cytosol | 3.6.1.25, 3.6.1.1 | - | -
rxn10052: adenylate kinase (Inorganic triphosphate) | AMP + H+ + Triphosphate ⇌ ADP + PPi | cytosol | 2.7.4.3 | - | -
rxn00144: 2,3-Diaminopropionate ammonia-lyase | H2O + H+ + 2,3-Diaminopropionate → 2 NH3 + Pyruvate | cytosol | 4.3.1.15 | - | -
rxn00950: Cystathionine L-homocysteine-lyase (deaminating) | H2O + Cystathionine ⇌ NH3 + Pyruvate + Homocysteine | cytosol | 4.4.1.8 | - | -
rxn01645: L-2,4-Diaminobutanoate:pyruvate aminotransferase | Pyruvate + L-2,4-Diaminobutyrate ⇌ L-Alanine + L-Aspartate4-semialdehyde | cytosol | 2.6.1.46 | - | -
rxn02875: N-Acetylmuramoyl-Ala amidohydrolase | H2O + N-Acetylmuramoyl-Ala ⇌ L-Alanine + N-Acetyl-D-muramoate | cytosol | 3.5.1.28 | - | -
rxn09521: g-glutamyltransferase | L-Alanine + GSH ⇌ Cys-Gly + 5-L-Glutamyl-L-alanine | cytosol | 2.3.2.2 | - | -
rxn14346: N-Acetylmuramoyl-Ala amidohydrolase | H2O + N-Acetylmuramoyl-Ala ⇌ L-Alanine + N-Acetylmuramate | cytosol | 3.5.1.28 | - | -
Biomass_Bacteria | 54.613 H2O + 59.98 ATP + 0.001787 NAD + 4.5e-05 NADH + 0.000335 NADPH + 0.000112 NADP + 0.000168 CoA + 0.01128 NH3 + 0.000223 FAD + 0.000223 Pyridoxal phosphate + 0.000223 S-Adenosyl-L-methionine + 0.000279 Acetyl-CoA + 0.2557 L-Glutamate + 0.000223 Heme + 0.003008 Mn2+ + 0.5953 Glycine + 0.003008 Zn2+ + 0.4991 L-Alanine + 0.2091 GTP + 0.3334 L-Lysine + 0.2342 L-Aspartate + 0.000223 GSH + 0.00376 Sulfate + 0.2874 L-Arginine + 0.1298 CTP + 0.2557 L-Glutamine + 0.2097 L-Serine + 0.000223 TPP + 0.003008 Cu2+ + 0.1493 L-Methionine + 0.1401 UTP + 0.004512 Ca2+ + 0.05523 L-Tryptophan + 0.18 L-Phenylalanine + 0.134 L-Tyrosine + 3.1e-05 Malonyl-CoA + 9.8e-05 Succinyl-CoA + 0.08899 L-Cysteine + 0.000223 Tetrahydrofolate + 0.004512 Cl- + 0.4378 L-Leucine + 0.02481 dATP + 0.03327 Putrescine + 0.0921 L-Histidine + 0.000223 5-10-Methylenetetrahydrofolate + 0.2148 L-Proline + 0.2342 L-Asparagine + 0.003008 Co2+ + 0.4119 L-Valine + 0.2465 L-Threonine + 0.000223 10-Formyltetrahydrofolate + 0.000223 Chorismate + 0.000223 Riboflavin + 0.02561 dGTP + 0.007519 Mg + 0.006744 Spermidine + 0.2823 L-Isoleucine + 0.000223 5-Methyltetrahydrofolate + 0.02561 dCTP + 0.02481 TTP + 0.000223 Siroheme + 5.5e-05 Bactoprenyl diphosphate + 0.006767 Fe2+ + 0.006767 fe3 + 0.001345 two linked disacharide tripeptide murein units (uncrosslinked, middle of chain) + 0.000605 two disacharide linked murein units, tripeptide crosslinked tetrapeptide (A2pm->D-ala) (middle of chain) + 0.005381 two linked disacharide tetrapeptide murein units (uncrosslinked, middle of chain) + 0.005448 two disacharide linked murein units, tetrapeptide corsslinked tetrapeptide (A2pm->D-ala) (middle of chain) + 0.000673 three disacharide linked murein units (tetrapeptide crosslinked tetrapeptide (A2pm->D-ala) & tetrapeptide corsslinked tetrapeptide (A2pm->D-ala)) (middle of chain) → 59.81 ADP + 58.8062 Phosphate + 0.7498 PPi + 59.81 H+ + Biomass | cytosol | - | - | -
rxn10495: 6-deoxy-5-ketomannitol 1-phosphate:L-aspartate semialdehyde ligase | L-Aspartate4-semialdehyde + 6-deoxy-5-ketomannitol 1-phosphate ⇌ Glyceraldehyde3-phosphate + 3,7-dideoxy-D-threo-hepto-2-amino-6-ulosonate | cytosol | - | - | -
rxn04676: D-xylulose-5-phosphate:thiamin diphosphate | TPP + D-Xylulose5-phosphate ⇌ Glyceraldehyde3-phosphate + 2-(1,2-Dihydroxyethyl)-TPP | cytosol | 2.2.1.1, 2.2.1.3 | - | -
rxn04678: D-Sedoheptulose-7-phosphate:thiamin diphosphate | TPP + Sedoheptulose7-phosphate ⇌ ribose-5-phosphate + 2-(1,2-Dihydroxyethyl)-TPP | cytosol | 2.2.1.1 | - | -
rxn10501: 3,7-dideoxy-D-threo-hepto-2,6-diulosonate synthase | H2O + NAD + 3,7-dideoxy-D-threo-hepto-2-amino-6-ulosonate ⇌ NADH + NH3 + H+ + 3,7-dideoxy-D-threo-hepto-2,6-diulosonate | cytosol | - | - | -
rxn10492: 3-dehydroquinate synthase | 3,7-dideoxy-D-threo-hepto-2,6-diulosonate ⇌ 5-Dehydroquinate | cytosol | - | - | -
rxn11213: 3-dehydroquinate dehydratase | 5-Dehydroquinate → H2O + 5-Dehydroshikimate | cytosol | - | - | -
rxn01741: Shikimate:NADP+ 5-oxidoreductase | NADPH + H+ + 5-Dehydroshikimate → NADP + Shikimate | cytosol | 1.1.1.25 | - | -
rxn02185: 2-Acetolactate pyruvate-lyase (carboxylating) | TPP + ALCTT ⇌ Pyruvate + 2-Hydroxyethyl-ThPP | cytosol | 2.2.1.6 | - | -
rxn02650: (2S)-2-{[1-(R)-carboxyethyl]amino}pentanoate dehydrogenase (NAD+, | NADH + Pyruvate + H+ + L-Norvaline → H2O + NAD + (2S)-2-{[1-(R)-Carboxyethyl]amino}pentanoate | cytosol | 1.5.1.28 | - | -
rxn05938 | CoA + Pyruvate + Oxidizedferredoxin → CO2 + Acetyl-CoA + H+ + Reducedferredoxin | cytosol | 1.2.7.1 | - | -
rxn01133: Acetyl-CoA:maltose O-acetyltransferase | Acetyl-CoA + Maltose → CoA + Acetyl-maltose | cytosol | 2.3.1.79 | - | -
rxn08607: D-glucose O-acetyltransferase | Acetyl-CoA + D-Glucose → CoA + 6-Acetyl-D-glucose | cytosol | 2.3.1.79 | - | -
rxn12676: Enoyl-CoA hydratase/aldolase | H2O + 4-Coumaroyl-CoA ⇌ Acetyl-CoA + p-Hydroxybenzaldehyde | cytosol | - | - | -
rxn13207: 4-hydroxybenzoyl-CoA formation | H2O + NAD + CoA + 4-Coumaroyl-CoA ⇌ NADH + Acetyl-CoA + H+ + 4-hydroxybenoyl-CoA | cytosol | - | - | -
rxn13208: 4-hydroxybenzoate formation | H2O + 4-hydroxybenoyl-CoA ⇌ CoA + H+ + 4-Hydroxybenzoate | cytosol | - | - | -
rxn12239: 4-hydroxy-benzyl-alcohol dehydrogenase | NAD + 4-Hydroxy-benzylalcohol ⇌ NADH + H+ + p-Hydroxybenzaldehyde | cytosol | - | - | -
rxn05760: L-Glutamate:ferredoxin oxidoreductase (transaminating) | 2 L-Glutamate + Oxidizedferredoxin ⇌ 2-Oxoglutarate + L-Glutamine + 2 H+ + Reducedferredoxin | cytosol | 1.4.7.1 | - | -
rxn02339: 4-Hydroxy-L-glutamate:2-oxoglutarate aminotransferase | 2-Oxoglutarate + 4-Hydroxy-L-glutamate ⇌ L-Glutamate + 4-Hydroxy-2-oxoglutarate | cytosol | 2.6.1.23, 2.6.1.1 | - | -
rxn02236: Aromatic-amino-acid:2-oxoglutarate aminotransferase | L-Glutamate + Aromatic oxo acid → 2-Oxoglutarate + 3 H+ + Aromatic amino acid | cytosol | 2.6.1.57 | - | -
rxn05939: 2-oxoglutarate synthase (rev) | CO2 + H+ + Succinyl-CoA + Reducedferredoxin ⇌ CoA + 2-Oxoglutarate + Oxidizedferredoxin | cytosol | 1.2.7.3 | - | -
rxn10535: glutamate synthase (F420) | 2-Oxoglutarate + L-Glutamine + coenzyme ferredoxin 420-2 (reduced) ⇌ 2 L-Glutamate + coenzyme ferredoxin 420-2 (oxidized) | cytosol | - | - | -
rxn02792: (5-Glutamyl)-peptide:amino-acid 5-glutamyltransferase | L-Glutamate + H+ + L-3-Cyanoalanine → H2O + CO2 + gamma-Glutamyl-3-aminopropiononitrile | cytosol | 2.3.2.2 | - | -
rxn06528: (5-Glutamyl)-peptide:amino-acid 5-glutamyltransferase | H2O + R-S-Glutathione ⇌ L-Glutamate + R-S-Alanylglycine | cytosol | 2.3.2.2 | - | -
rxn10565: isopentenyl diphosphate isomerase (type3) | NADPH + H+ + Isopentenyldiphosphate + coenzyme ferredoxin 420-2 (oxidized) ⇌ NADP + DMAPP + coenzyme ferredoxin 420-2 (reduced) | cytosol | - | - | -
rxn11732 | NADH + 2-Oxoglutarate + H+ → NAD + 2-Hydroxyglutarate | cytosol | 1.1.1.95 | - | -
rxn05940: 2-oxobutanoate:ferredoxin 2-oxidoreductase (CoA-propionylating) | CoA + 2-Oxobutyrate + Oxidizedferredoxin ⇌ CO2 + H+ + Propionyl-CoA + Reducedferredoxin | cytosol | 1.2.7.1, 1.2.7.2 | - | -
rxn07193: 3-(indol-3-yl)pyruvate:ferredoxin oxidoreductase | CO2 + H+ + S-2-(Indol-3-yl)acetyl-CoA + Reducedferredoxin → CoA + Indolepyruvate + Oxidizedferredoxin | cytosol | 1.2.7.8 | - | -
rxn10951: PDH2 | CoA + Pyruvate + FMN + H+ → CO2 + Acetyl-CoA + FMNH2 | cytosol | 1.2.7.1 | - | -
rxn11007: TMDSf | 5-10-Methylenetetrahydrofolate + dUMP + FMNH2 ⇌ FMN + Tetrahydrofolate + dTMP | cytosol | 2.1.1.45 | - | -
rxn09498: glycine-cleavage system (lipoamide) irreversible, mitochondrial | Tetrahydrofolate + S-aminomethyldihydrolipoamide ⇌ NH3 + 5-10-Methylenetetrahydrofolate + Dihydrolipoamide | cytosol | 2.1.2.10 | - | -
rxn00909: 5-Methyltetrahyfrofolate:(acceptor) oxidoreductase | 5-10-Methylenetetrahydrofolate + FADH2 ⇌ FAD + 5-Methyltetrahydrofolate | cytosol | 1.5.1.20, 1.7.99.5 | - | -
rxn01241: Dihydrolipoamide:NAD+ oxidoreductase | NAD + Dihydrolipoamide ⇌ NADH + H+ + Lipoamide | cytosol | 1.8.1.4 | - | -
rxn09499: glycine-cleavage complex (lipoamide), mitochondrial | Glycine + H+ + Lipoamide ⇌ CO2 + S-aminomethyldihydrolipoamide | cytosol | 1.4.4.2 | - | -
rxn90004 | Pyruvate + dCTP ⇌ Phosphoenolpyruvate + dCDP | cytosol | 2.7.1.40 | - | -
rxn00411: CTP:pyruvate O2-phosphotransferase | Phosphoenolpyruvate + CDP → Pyruvate + CTP | cytosol | 2.7.1.40 | - | -
rxn90005 | Pyruvate + TTP ⇌ Phosphoenolpyruvate + dTDP | cytosol | 2.7.1.40 | - | -
rxn00460: UTP:pyruvate O2-phosphotransferase | UDP + Phosphoenolpyruvate → Pyruvate + UTP | cytosol | 2.7.1.40 | - | -
rxn00517: ITP:pyruvate O2-phosphotransferase | Phosphoenolpyruvate + IDP → Pyruvate + ITP | cytosol | 2.7.1.40 | - | -
rxn09237: ribonucleoside-triphosphate reductase (CTP) (flavodoxin) | CTP + flavodoxin (reduced) ⇌ H2O + dCTP + flavodoxin (oxidized) | cytosol | - | - | -
rxn08519: flavodoxin reductase (NADPH) | NADPH + H+ + flavodoxin (oxidized) ⇌ NADP + flavodoxin (reduced) | cytosol | 1.18.1.2 | - | -
rxn09235: ribonucleoside-triphosphate reductase (ATP) (flavodoxin) | ATP + flavodoxin (reduced) ⇌ H2O + dATP + flavodoxin (oxidized) | cytosol | - | - | -
rxn09236: ribonucleoside-triphosphate reductase (GTP) (flavodoxin) | GTP + flavodoxin (reduced) ⇌ H2O + dGTP + flavodoxin (oxidized) | cytosol | - | - | -
rxn10003: phosphopantothenate-cysteine ligase | CTP + L-Cysteine + 4-phosphopantothenate → Phosphate + H+ + CDP + (R)-4'-Phosphopantothenoyl-L-cysteine | cytosol | 6.3.2.5 | - | -
rxn03194: (S)-2-Aceto-2-hydroxybutanoate pyruvate-lyase (carboxylating) | 2-Oxobutyrate + 2-Hydroxyethyl-ThPP → TPP + 2-Aceto-2-hydroxybutanoate | cytosol | 2.2.1.6 | - | -
rxn00558: D-Glucose-6-phosphate ketol-isomerase | D-glucose-6-phosphate ⇌ D-fructose-6-phosphate | cytosol | 5.3.1.9 | - | -
rxn00585: trans-1,2-dihydrobenzene-1,2-diol:NADP+ oxidoreductase | NADP + trans-1,2-Dihydrobenzene-1,2-diol → NADPH + H+ + Catechol | cytosol | 1.3.1.20 | - | -
rxn00600: Succinyl-CoA:glycine C-succinyl-transferase(decarboxylating) | Glycine + Succinyl-CoA ⇌ CoA + 2-Amino-3-oxoadipate | cytosol | 2.3.1.37 | - | -
rxn01627: Succinyl-CoA:glycine C-succinyl-transferase(decarboxylating) | H+ + 2-Amino-3-oxoadipate → CO2 + 5-Aminolevulinate | cytosol | 2.3.1.37 | - | -
rxn00955: S-(5-deoxy-D-ribos-5-yl)-L-homocysteine homocysteine-lyase | H2O + S-Ribosylhomocysteine → D-Ribose + Homocysteine | cytosol | 4.4.1.21 | - | -
rxn01228: Lactose 6-phosphate galactohydrolase | H2O + Lactose-6-phosphate → Phosphate + H+ + LACT | cytosol | 3.2.1.23 | - | -
rxn00816: Lactose galactohydrolase | H2O + LACT → D-Glucose + Galactose | cytosol | 3.2.1.108, 3.2.1.23 | - | -
rxn00223: xylose isomerase | D-Glucose ⇌ D-Fructose | cytosol | 5.3.1.5 | - | -
rxn08129: Amylomaltase (maltohexaose) | Maltose + Maltohexaose ⇌ D-Glucose + Maltoheptaose | cytosol | 2.4.1.25 | - | -
rxn09978: beta-glucosidase (methyl-alpha-D-glucoside) | H2O + alpha-Methyl-D-glucoside ⇌ D-Glucose + Methanol | cytosol | 3.2.1.21 | - | -
rxn09979: beta-glucosidase | H2O + beta-Methylglucoside ⇌ D-Glucose + Methanol | cytosol | 3.2.1.21 | - | -
rxn00427: Hydorogen-peroxide:hydrogen-peroxide oxidoreductase | H2O2 + Methanol → 2 H2O + Formaldehyde | cytosol | 1.11.1.6, 1.11.1.7 | - | -
rxn06196: Protein-L-glutamate-O4-methyl-ester acylhydrolase | H2O + Protein glutamate methyl ester ⇌ H+ + Methanol + Protein glutamate | cytosol | 3.1.1.61 | - | -
rxn06195: S-Adenosyl-L-methionine:protein-L-glutamate O-methyltransferase | S-Adenosyl-L-methionine + Protein glutamate → S-Adenosyl-homocysteine + Protein glutamate methyl ester | cytosol | 2.1.1.80 | - | -
rxn02776: S-Adenosyl-L-methionine:uroporphyrin-III C-methyltransferase | 2 S-Adenosyl-L-methionine + 2 H+ + Uroporphyrin III ⇌ 2 S-Adenosyl-homocysteine + Sirohydrochlorin | cytosol | 2.1.1.107 | - | -
rxn04046: S-adenosyl-L-methionine:cobalt-factor-II C20-methyltransferase | S-Adenosyl-L-methionine + Cobalt-precorrin 2 ⇌ S-Adenosyl-homocysteine + H+ + Cobalt-precorrin 3 | cytosol | 2.1.1.151 | - | -
rxn04051: precorrin-6Y C5,15-methyltransferase (decarboxylating) | 2 S-Adenosyl-L-methionine + Cobalt-precorrin 6B ⇌ CO2 + 2 S-Adenosyl-homocysteine + H+ + Cobalt-precorrin 8 | cytosol | 2.1.1.132 | - | -
rxn09557: uroporphyrinogen methyltransferase | 2 S-Adenosyl-L-methionine + UroporphyrinogenIII ⇌ 2 S-Adenosyl-homocysteine + 4 H+ + Sirohydrochlorin | cytosol | 2.1.1.107 | - | -
rxn12221: sirohydrochlorin ferrochelatase | Fe2+ + Sirohydrochlorin ⇌ 2 H+ + Siroheme | cytosol | - | - | -
rxn08582: aldose-1-epimerase | beta D-Galactose ⇌ Galactose | cytosol | 5.1.3.3 | - | -
rxn01684: Purine nucleoside:orthophosphate ribosyltransferase | Phosphate + H+ + Nebularine ⇌ Purine + Ribose 1-phosphate | cytosol | 2.4.2.1 | - | -
rxn02046: D-O-Phosphoserine phosphohydrolase | H2O + D-O-Phosphoserine → Phosphate + H+ + D-Serine | cytosol | 3.1.3.3 | - | -
rxn02187: 2-Acetolactate methylmutase | 2-Oxo-3-hydroxyisovalerate → ALCTT | cytosol | 5.4.99.3, 1.1.1.86 | - | -
rxn02195: 3'-Ribonucleotide phosphohydrolase | H2O + 3'-Ribonucleotide → Phosphate + H+ + Ribonucleoside | cytosol | 3.1.3.6 | - | -
rxn02454: Nucleoside-2',3'-cyclic-phosphate 3'-nucleotidohydrolase | H2O + 2',3'-Cyclic nucleotide → Nucleoside 3'-phosphate | cytosol | 3.1.4.16 | - | -
rxn02581: Galactosylglycerol galactohydrolase | H2O + Galactosylglycerol → Glycerol + Galactose | cytosol | 3.2.1.23 | - | -
rxn02898: O-Succinylbenzoyl-CoA 1,4-dihydroxy-2-naphthoate-lyase | Succinylbenzoyl-CoA → CoA + 1-4-Dihydroxy-2-naphthoate | cytosol | 4.1.3.36 | - | -
rxn02922: Trihexosylceramide N-acetylhexosaminohydrolase | H2O + Globoside → N-Acetyl-D-chondrosamine + Trihexosylceramide | cytosol | 3.2.1.52 | - | -
rxn02936: 3-Phospho-D-erythronate hydro-lyase | 3-Phospho-D-erythronate ⇌ H2O + Phosphoenol-4-deoxy-3-tetrulosonate | cytosol | 4.2.1.11 | - | -
rxn02990: (S)-4-Amino-5-oxopentanoate:NADP+ 5-oxidoreductase | NADP + Phosphate + L-Glutamate1-semialdehyde ⇌ NADPH + L-Glutamyl 1-phosphate | cytosol | 1.2.1.41 | - | -
rxn03264: ATP:L-methione S-adenosyltransferase | H2O + ATP + Selenomethionine ⇌ Phosphate + PPi + Se-Adenosylselenomethionine | cytosol | 2.5.1.6 | - | -
rxn03282 | NAD + 5beta-Cholestane-3alpha,7alpha,26-triol ⇌ NADH + H+ + 3alpha,7alpha-Dihydroxy-5beta-cholestan-26-al | cytosol | 1.1.1.1 | - | -
rxn03374: Selenocystathionine Lysteine-lyase (deaminating) | H2O + Selenocystathionine ⇌ NH3 + 2-Oxobutyrate + Selenocysteine | cytosol | 4.4.1.1 | - | -
rxn03406: Undecaprenyl-diphospho-N-acetylmuramoyl-(N-acetylglucosamine)- | ATP + NH3 + Undecaprenyl-diphospho-N-acetylmuramoyl-(N-acetylglucosamine)-L-alanyl-D-glutamyl-L-lysyl-D-alanyl-D-alanine → ADP + Phosphate + H+ + Undecaprenyl-diphospho-N-acetylmuramoyl-(N-acetylglucosamine)-L-alanyl-D-glutaminyl-L-lysyl-D-alanyl-D-alanine | cytosol | 6.3.1.2 | - | -
rxn03409: Undecaprenyl-diphospho-N-acetylmuramoyl-(N-acetylglucosamine)- | ATP + NH3 + Undecaprenyl-diphospho-N-acetylmuramoyl--N-acetylglucosamine-L-ala-D-glu-meso-2-6-diaminopimeloyl-D-ala-D-ala → ADP + Phosphate + H+ + Undecaprenyl-diphospho-N-acetylmuramoyl-(N-acetylglucosamine)-L-alanyl-D-glutaminyl-meso-2,6-diaminopimeloyl-D-alanyl-D-alanine | cytosol | 6.3.1.2 | - | -
rxn03462: Gal-beta1->3GalNAc-beta1->4Gal-beta1->4Glc-beta1->1'Cer | H2O + GA1 → Galactose + GA2 | cytosol | 3.2.1.23 | - | -
rxn02495: beta-D-Galactosyl-1,4-beta-D-glucosylceramide | H2O + GA2 → N-Acetyl-D-chondrosamine + LacCer | cytosol | 3.2.1.52 | - | -
rxn03548 | trans-3-Chloro-2-propene-1-ol → 2 H+ + 3-Chloroallyl aldehyde | cytosol | 1.1.1.1 | - | -
rxn03549 | cis-3-Chloro-2-propene-1-ol → 2 H+ + 3-Chloroallyl aldehyde | cytosol | 1.1.1.1 | - | -
rxn03902: UDPMurAc(oyl-L-Ala-D-gamma-Glu-L-Lys-D-Ala-D-Ala):undecaprenyl- | Undecaprenylphosphate + UDP-N-acetylmuramoyl-L-alanyl-D-glutamyl-L-lysyl-D-alanyl-D-alanine ⇌ UMP + N-acetylmuramoyl-L-alanyl-D-glutamyl-L-lysyl-D-alanyl-D-alanine-diphosphoundecaprenol | cytosol | 2.7.8.13 | - | -
rxn05030: di-trans,poly-cis-decaprenyl-diphosphate:isopentenyl-diphosphate | Isopentenyldiphosphate + all trans Decaprenyl diphosphate → PPi + Bactoprenyl diphosphate | cytosol | 2.5.1.31 | - | -
rxn08958: murein polymerizing transglycosylase 2 (three linked units) | Undecaprenyl-diphospho-N-acetylmuramoyl--N-acetylglucosamine-L-ala-D-glu-meso-2-6-diaminopimeloyl-D-ala-D-ala + two linked disacharide pentapeptide murein units (uncrosslinked, middle of chain) ⇌ Bactoprenyl diphosphate + three linked disacharide pentapeptide murein units (uncrosslinked, middle of chain) | cytosol | - | - | -
rxn08889: murein crosslinking transpeptidase 1A:(A2pm->D-ala) (periplasm) | three linked disacharide pentapeptide murein units (uncrosslinked, middle of chain) ⇌ 2 D-Alanine + three disacharide linked murein units (pentapeptide crosslinked tetrapeptide (A2pm->D-ala) tetrapeptide corsslinked tetrapeptide (A2pm->D-ala)) (middle of chain) | cytosol | - | - | -
rxn08890: murein D,D-carboxypeptidase (murein5px4p) (periplasm) | H2O + two disacharide linked murein units, pentapeptide crosslinked tetrapeptide (A2pm->D-ala) (middle of chain) ⇌ D-Alanine + two disacharide linked murein units, tetrapeptide corsslinked tetrapeptide (A2pm->D-ala) (middle of chain) | cytosol | 3.4.16.4 | - | -
rxn08891: murein D,D-carboxypeptidase (murein5px4px4p) (periplasm) | H2O + three disacharide linked murein units (pentapeptide crosslinked tetrapeptide (A2pm->D-ala) tetrapeptide corsslinked tetrapeptide (A2pm->D-ala)) (middle of chain) ⇌ D-Alanine + three disacharide linked murein units (tetrapeptide crosslinked tetrapeptide (A2pm->D-ala) & tetrapeptide corsslinked tetrapeptide (A2pm->D-ala)) (middle of chain) | cytosol | 3.4.16.4 | - | -
rxn08892: murein D,D-carboxypeptidase (murein5p5p) (periplasm) | H2O + two linked disacharide pentapeptide murein units (uncrosslinked, middle of chain) ⇌ D-Alanine + two linked disacharide pentapeptide and tetrapeptide murein units (uncrosslinked, middle of chain) | cytosol | 3.4.16.4 | - | -
rxn08893: murein D,D-carboxypeptidase (murein5p4p) (periplasm) | H2O + two linked disacharide pentapeptide and tetrapeptide murein units (uncrosslinked, middle of chain) ⇌ D-Alanine + two linked disacharide tetrapeptide murein units (uncrosslinked, middle of chain) | cytosol | 3.4.16.4 | - | -
rxn08894: murein D,D-carboxypeptidase (murein5p3p) (periplasm) | H2O + two linked disacharide pentapeptide and tripeptide murein units (uncrosslinked, middle of chain) ⇌ D-Alanine + two linked disacharide tetrapeptide and tripeptide murein units (uncrosslinked, middle of chain) | cytosol | 3.4.16.4 | - | -
rxn08929: murein L,D-carboxypeptidase (murein4p3p) (periplasm) | H2O + two linked disacharide tetrapeptide and tripeptide murein units (uncrosslinked, middle of chain) ⇌ D-Alanine + two linked disacharide tripeptide murein units (uncrosslinked, middle of chain) | cytosol | 3.4.17.13 | - | -
rxn08896: murein D,D-endopeptidase (murein3px4p) (periplasm) | H2O + two disacharide linked murein units, tripeptide crosslinked tetrapeptide (A2pm->D-ala) (middle of chain) ⇌ two linked disacharide tetrapeptide and tripeptide murein units (uncrosslinked, middle of chain) | cytosol | - | - | -
rxn08897: murein D,D-endopeptidase (murein5px4p) (periplasm) | H2O + two disacharide linked murein units, pentapeptide crosslinked tetrapeptide (A2pm->D-ala) (middle of chain) ⇌ two linked disacharide pentapeptide and tetrapeptide murein units (uncrosslinked, middle of chain) | cytosol | - | - | -
rxn05050: 5'-ribonucleotide phosphohydrolase | H2O + 5'-Ribonucleotide → Phosphate + H+ + Ribonucleoside | cytosol | 3.1.3.5 | - | -
rxn05269: G3POA_BS | Glycerol-3-phosphate + 0.1 Palmitoyl-CoA + 0.03 strcoa + 0.03 Myristoyl-CoA + 0.07 fa11coa + 0.17 fa12coa + 0.01 fa1coa + 0.2 fa3coa + 0.34 fa4coa + 0.05 fa6coa ⇌ CoA + 0.01 1ag3p_BS | cytosol | 2.3.1.15 | - | -
rxn10410: glycerol-3-phosphate O-acyltransferase | Glycerol-3-phosphate + 0.1 Palmitoyl-CoA + 0.03 strcoa + 0.03 Myristoyl-CoA + 0.07 Iso-C17:0 CoA + 0.17 Anteiso-C17:0 CoA + 0.01 Iso-C14:0 CoA + 0.2 Iso-C15:0 CoA + 0.34 Anteiso-C15:0 CoA + 0.05 Iso-C16:0 CoA ⇌ CoA + 0.01 1ag3p_BS | cytosol | 2.3.1.15 | - | -
rxn05733: cysteine synthase (Thiosulfate) | H2S2O3 + O-Acetyl-L-serine + trdrd → Acetate + Sulfite + L-Cysteine + trdox | cytosol | 4.2.99.8, 2.5.1.47, 2.5.1.49 | - | -
rxn09310: thiazole phosphate synthesis | ATP + L-Tyrosine + L-Cysteine + 1-deoxy-D-xylulose5-phosphate → H2O + CO2 + PPi + AMP + L-Alanine + 4-Methyl-5--2-phosphoethyl-thiazole + 4-Hydroxy-benzylalcohol | cytosol | - | - | -
rxn05872: Secondary_alcohol:NAD+ oxidoreductase | NADH + H+ + Ketone → NAD + Secondary alcohol | cytosol | 1.1.1.1 | - | -
rxn05934: L-Histidinal:NAD+ oxidoreductase | 2 NADH + H+ + L-Histidine → H2O + 2 NAD + L-Histidinal | cytosol | 1.1.1.23 | - | -
rxn05979: (S)-2-Hydroxy-acid:oxygen 2-oxidoreductase | O2 + (S)-2-Hydroxyacid → H2O2 + 2-Oxo acid | cytosol | 1.1.3.15 | - | -